# Eif3h
Organism: Mus musculus (translated from human by orthology)
Identifier: Q91WK2
Protein name: Eukaryotic translation initiation factor 3 subunit H

Regulation collected from pathway and interaction resources:
Signalling regulators without a cited paper, each activates Eif3h: Eif5, Mlst8, Mtor, Rptor [Wang]
Binding partners, no direction known: Abi3 [HPRD, HuRI, IntAct, SPIKE; PMID 16189514, 19060904, 32296183]; Ccdc85b [HPRD, SPIKE; PMID 16189514]; Disc1 [HINT, HPRD, IntAct, Lit-BM-17, SPIKE; PMID 12812986, 31413325, 17043677, 17145710]; Eif3a [HINT, IntAct, SPIKE, Wang; PMID 17353931, 19615732, 23623729, 32680882, 32883864, 33289941, 33961781, 35489072, 37802027, 38287194, 38641729, 17145710]; Eif3b [HINT, IntAct, Wang; PMID 18599441, 18628297, 19615732, 33961781, 35271311]; Eif3c [HINT, Wang; PMID 19615732, 23623729, 32680882, 32883864, 33289941, 33961781, 35489072, 37802027, 38287194, 38641729]; Eif3d [HINT, InnateDB, Wang; PMID 19615732, 23623729, 33961781, 18628297]; Eif3e [HINT, Wang; PMID 19615732, 23623729, 33961781]; Eif3f [DIP, HINT, IntAct, Wang; PMID 18599441, 23623729, 19615732, 25171412, 32680882, 32883864, 33289941, 33961781, 35489072, 37802027, 38287194, 38641729]; Eif3g [HINT, HPRD, Lit-BM-17, SPIKE, Wang; PMID 19615732, 33961781, 35271311, 9822659, 26186194, 16189514]; Eif3i [HINT, Wang; PMID 19615732, 33961781, 35271311]; Eif3j1 [HINT, Wang; PMID 19615732, 23623729]; Eif3j2 [HINT, Wang; PMID 19615732, 23623729]; Eif3k [HINT, HPRD, Wang; PMID 19615732, 23623729, 32680882, 32883864, 33289941, 33961781, 35271311, 35489072, 37802027, 38641729, 14519125]; Eif3l [HINT, Wang; PMID 19615732, 23623729, 32680882, 32883864, 33289941, 33961781, 35489072, 37802027, 38641729]; Eif3m [DIP, HINT, IntAct, Wang; PMID 18599441, 23623729, 19615732, 25171412, 32680882, 32883864, 33289941, 33961781, 35271311, 35489072, 37802027, 38287194, 38641729]; Eif4a2 [HINT, SPIKE; PMID 17353931, 19615732]